Trehalose biosynthesis in Nakamurella panacisegetis

Class: Glycan biosynthesis. Proteins placed by automatic annotation (unreviewed entries).

Other members. Genes: SAMN04515671_3844 (A0A1H0S0R1)
